A KEGG organism pathway
Organism: Bombus terrestris (buff-tailed bumblebee) (Eukaryotes > Animals > Insects > Hymenoptera)
The steps and any description are KEGG's general ones. This genome's genes are matched to them by orthology.

Reaction sequence 1 (genes listed for only part of it):
(1) 5-Phospho-alpha-D-ribose 1-diphosphate + L-Glutamine => 5-Phosphoribosylamine. 5-Phosphoribosylamine + Diphosphate + L-Glutamate <=> L-Glutamine + 5-Phospho-alpha-D-ribose 1-diphosphate + H2O (R01072, EC 2.4.2.14). Catalysed by amidophosphoribosyltransferase: 100649761.
(2) 5-Phosphoribosylamine => 5'-Phosphoribosylglycinamide. ATP + 5-Phosphoribosylamine + Glycine <=> ADP + Orthophosphate + 5'-Phosphoribosylglycinamide (R04144, EC 6.3.4.13). Catalysed by phosphoribosylamine--glycine ligase / phosphoribosylglycinamide formyltransferase / phosphoribosylformylglycinamidine cyclo-ligase: Gart (100649405).
(3) 5'-Phosphoribosylglycinamide => 5'-Phosphoribosyl-N-formylglycinamide. 10-Formyltetrahydrofolate + 5'-Phosphoribosylglycinamide <=> Tetrahydrofolate + 5'-Phosphoribosyl-N-formylglycinamide (R04325, EC 2.1.2.2). Catalysed by phosphoribosylamine--glycine ligase / phosphoribosylglycinamide formyltransferase / phosphoribosylformylglycinamidine cyclo-ligase: Gart.
(4) 5'-Phosphoribosyl-N-formylglycinamide => 2-(Formamido)-N1-(5'-phosphoribosyl)acetamidine. ATP + 5'-Phosphoribosyl-N-formylglycinamide + L-Glutamine + H2O <=> ADP + Orthophosphate + 2-(Formamido)-N1-(5'-phosphoribosyl)acetamidine + L-Glutamate (R04463, EC 6.3.5.3). Catalysed by phosphoribosylformylglycinamidine synthase: Pfas (100648293).
(5) 2-(Formamido)-N1-(5'-phosphoribosyl)acetamidine => Aminoimidazole ribotide. ATP + 2-(Formamido)-N1-(5'-phosphoribosyl)acetamidine <=> ADP + Orthophosphate + Aminoimidazole ribotide (R04208, EC 6.3.3.1). Catalysed by phosphoribosylamine--glycine ligase / phosphoribosylglycinamide formyltransferase / phosphoribosylformylglycinamidine cyclo-ligase: Gart.
(6) Aminoimidazole ribotide => 5-Carboxyamino-1-(5-phospho-D-ribosyl)imidazole. Reaction R07404. No gene is listed for this step.
(7) 5-Carboxyamino-1-(5-phospho-D-ribosyl)imidazole <=> 1-(5-Phospho-D-ribosyl)-5-amino-4-imidazolecarboxylate. Reaction R07405. No gene is listed for this step.
Alternative to steps 6-7: Aminoimidazole ribotide <=> 1-(5-Phospho-D-ribosyl)-5-amino-4-imidazolecarboxylate. 1-(5-Phospho-D-ribosyl)-5-amino-4-imidazolecarboxylate <=> Aminoimidazole ribotide + CO2 (R04209, EC 4.1.1.21). Catalysed by phosphoribosylaminoimidazole carboxylase / phosphoribosylaminoimidazole-succinocarboxamide synthase: Paics (100649872).
(8) 1-(5-Phospho-D-ribosyl)-5-amino-4-imidazolecarboxylate <=> 1-(5'-Phosphoribosyl)-5-amino-4-(N-succinocarboxamide)-imidazole. ATP + 1-(5-Phospho-D-ribosyl)-5-amino-4-imidazolecarboxylate + L-Aspartate <=> ADP + Orthophosphate + 1-(5'-Phosphoribosyl)-5-amino-4-(N-succinocarboxamide)-imidazole (R04591, EC 6.3.2.6). Catalysed by phosphoribosylaminoimidazole carboxylase / phosphoribosylaminoimidazole-succinocarboxamide synthase: Paics.
(9) 1-(5'-Phosphoribosyl)-5-amino-4-(N-succinocarboxamide)-imidazole <=> 1-(5'-Phosphoribosyl)-5-amino-4-imidazolecarboxamide. 1-(5'-Phosphoribosyl)-5-amino-4-(N-succinocarboxamide)-imidazole <=> Fumarate + 1-(5'-Phosphoribosyl)-5-amino-4-imidazolecarboxamide (R04559, EC 4.3.2.2). Catalysed by adenylosuccinate lyase: Adsl (100645387).
(10) 1-(5'-Phosphoribosyl)-5-amino-4-imidazolecarboxamide => 1-(5'-Phosphoribosyl)-5-formamido-4-imidazolecarboxamide. 10-Formyltetrahydrofolate + 1-(5'-Phosphoribosyl)-5-amino-4-imidazolecarboxamide <=> Tetrahydrofolate + 1-(5'-Phosphoribosyl)-5-formamido-4-imidazolecarboxamide (R04560, EC 2.1.2.3). Catalysed by phosphoribosylaminoimidazolecarboxamide formyltransferase / IMP cyclohydrolase: 100642336.
(11) 1-(5'-Phosphoribosyl)-5-formamido-4-imidazolecarboxamide <=> IMP. IMP + H2O <=> 1-(5'-Phosphoribosyl)-5-formamido-4-imidazolecarboxamide (R01127, EC 3.5.4.10). Catalysed by phosphoribosylaminoimidazolecarboxamide formyltransferase / IMP cyclohydrolase: 100642336.

Reaction sequence 2:
(1) AMP => IMP. AMP + H2O <=> IMP + Ammonia (R00181, EC 3.5.4.6). Catalysed by AMP deaminase: AMPdeam (100644108).
(2) IMP => Inosine. IMP + H2O <=> Inosine + Orthophosphate (R01126, EC 3.1.3.5). Catalysed by 5'-nucleotidase: Nt5b (100642349); 5'-nucleotidase: 100645386.
(3) From the substrate of step 1: AMP => Adenosine. AMP + H2O <=> Adenosine + Orthophosphate (R00183, EC 3.1.3.5). Catalysed by 5'-nucleotidase: Nt5b; 5'-nucleotidase: 100645386.
(4) Adenosine => Inosine. Adenosine + H2O <=> Inosine + Ammonia (R01560, EC 3.5.4.4). Catalysed by adenosine deaminase CECR1: 105666388.
(5) Inosine <=> Hypoxanthine. Inosine + Orthophosphate <=> Hypoxanthine + alpha-D-Ribose 1-phosphate (R01863, EC 2.4.2.1). Catalysed by purine-nucleoside phosphorylase: 100643580.
(6) Hypoxanthine => Xanthine. Hypoxanthine + NAD+ + H2O <=> Xanthine + NADH + H+ (R01768, EC 1.17.1.4). Catalysed by xanthine dehydrogenase/oxidase: 100645396, ry (100650366). Alternatively: Hypoxanthine + Oxygen + H2O <=> Xanthine + Hydrogen peroxide (R01769, EC 1.17.3.2). Catalysed by xanthine dehydrogenase/oxidase: 100645396, ry.
(7) Xanthine => Urate. Xanthine + NAD+ + H2O <=> Urate + NADH + H+ (R02103, EC 1.17.1.4). Catalysed by xanthine dehydrogenase/oxidase: 100645396, ry. Alternatively: Xanthine + H2O + Oxygen <=> Urate + Hydrogen peroxide (R02107, EC 1.17.3.2). Catalysed by xanthine dehydrogenase/oxidase: 100645396, ry.

Reaction sequence 3:
(1) IMP => N6-(1,2-Dicarboxyethyl)-AMP. GTP + IMP + L-Aspartate <=> GDP + Orthophosphate + N6-(1,2-Dicarboxyethyl)-AMP (R01135, EC 6.3.4.4). Catalysed by adenylosuccinate synthase: Adss (100650136).
(2) N6-(1,2-Dicarboxyethyl)-AMP => AMP. N6-(1,2-Dicarboxyethyl)-AMP <=> Fumarate + AMP (R01083, EC 4.3.2.2). Catalysed by adenylosuccinate lyase: Adsl.
(3) AMP <=> ADP. ATP + AMP <=> 2 ADP (R00127, EC 2.7.4.3). Catalysed by adenylate kinase: 100647253, Ak1 (100643080), Ak2 (100652241); adenylate kinase: Ak6 (100647008). Alternatively: Nucleoside triphosphate + AMP <=> NDP + ADP (R00333, EC 2.7.4.10). Catalysed by nucleoside-triphosphate--adenylate kinase: Ak3 (100643739).
(4) ADP <=> ATP. ATP + NDP <=> ADP + Nucleoside triphosphate (R00331, EC 2.7.4.6). Catalysed by nucleoside-diphosphate kinase: nmdyn-D7 (100648716), 100651352, awd (100650525).

Reaction sequence 4:
(1) IMP => Xanthosine 5'-phosphate. IMP + NAD+ + H2O <=> Xanthosine 5'-phosphate + NADH + H+ (R01130, EC 1.1.1.205). Catalysed by IMP dehydrogenase: ras (100646502), 100644387.
(2) Xanthosine 5'-phosphate => GMP. ATP + Xanthosine 5'-phosphate + Ammonia <=> AMP + Diphosphate + GMP (R01230, EC 6.3.5.2). Catalysed by GMP synthase (glutamine-hydrolysing): bur (100646269). Alternatively: ATP + Xanthosine 5'-phosphate + L-Glutamine + H2O <=> AMP + Diphosphate + GMP + L-Glutamate (R01231, EC 6.3.5.2). Catalysed by GMP synthase (glutamine-hydrolysing): bur.
(3) GMP <=> GDP. ATP + GMP <=> ADP + GDP (R00332, EC 2.7.4.8). Catalysed by guanylate kinase: 100646945.
(4) GDP <=> GTP. ATP + GDP <=> ADP + GTP (R00330, EC 2.7.4.6). Catalysed by nucleoside-diphosphate kinase: nmdyn-D7, 100651352, awd.

Reaction sequence 5:
(1) GMP => Guanosine. GMP + H2O <=> Guanosine + Orthophosphate (R01227, EC 3.1.3.5). Catalysed by 5'-nucleotidase: Nt5b; 5'-nucleotidase: 100645386.
(2) Guanosine <=> Guanine. Guanosine + Orthophosphate <=> Guanine + alpha-D-Ribose 1-phosphate (R02147, EC 2.4.2.1). Catalysed by purine-nucleoside phosphorylase: 100643580.
(3) Guanine => Xanthine. Guanine + H2O <=> Xanthine + Ammonia (R01676, EC 3.5.4.3). Catalysed by guanine deaminase: DhpD (100644919).
(4) Xanthine => Urate. Reaction R02103 (100645396, ry), as in step 7 of reaction sequence 2. Alternatively: Reaction R02107 (100645396, ry), as in step 7 of reaction sequence 2.

Reaction sequence 6:
(1) ADP => dADP. dADP + Thioredoxin disulfide + H2O <=> Thioredoxin + ADP (R02017, EC 1.17.4.1). Catalysed by ribonucleoside-diphosphate reductase subunit M1: RnrL (100648861); ribonucleoside-diphosphate reductase subunit M2: RnrS (100646244).
(2) dADP <=> dATP. ATP + dADP <=> ADP + dATP (R01137, EC 2.7.4.6). Catalysed by nucleoside-diphosphate kinase: nmdyn-D7, 100651352, awd.
(3) New starting compound: GDP => dGDP. dGDP + Thioredoxin disulfide + H2O <=> GDP + Thioredoxin (R02019, EC 1.17.4.1). Catalysed by ribonucleoside-diphosphate reductase subunit M1: RnrL; ribonucleoside-diphosphate reductase subunit M2: RnrS.
(4) dGDP <=> dGTP. ATP + dGDP <=> ADP + dGTP (R01857, EC 2.7.4.6). Catalysed by nucleoside-diphosphate kinase: nmdyn-D7, 100651352, awd.
(5) New starting compound: CDP => dCDP. dCDP + Thioredoxin disulfide + H2O <=> Thioredoxin + CDP (R02024, EC 1.17.4.1). Catalysed by ribonucleoside-diphosphate reductase subunit M1: RnrL; ribonucleoside-diphosphate reductase subunit M2: RnrS.
(6) dCDP => dCTP. ATP + dCDP <=> ADP + dCTP (R02326, EC 2.7.4.6). Catalysed by nucleoside-diphosphate kinase: nmdyn-D7, 100651352, awd.
(7) New starting compound: UDP => dUDP. dUDP + Thioredoxin disulfide + H2O <=> Thioredoxin + UDP (R02018, EC 1.17.4.1). Catalysed by ribonucleoside-diphosphate reductase subunit M1: RnrL; ribonucleoside-diphosphate reductase subunit M2: RnrS.
(8) dUDP => dUTP. ATP + dUDP <=> ADP + dUTP (R02331, EC 2.7.4.6). Catalysed by nucleoside-diphosphate kinase: nmdyn-D7, 100651352, awd.

Further reactions:
D-Ribose 5-phosphate => 5-Phospho-alpha-D-ribose 1-diphosphate. ATP + D-Ribose 5-phosphate <=> AMP + 5-Phospho-alpha-D-ribose 1-diphosphate (R01049, EC 2.7.6.1). Catalysed by ribose-phosphate pyrophosphokinase: Prps (100644253).
1-(5'-Phosphoribosyl)-5-amino-4-imidazolecarboxamide <=> 5-Amino-4-imidazolecarboxyamide. 1-(5'-Phosphoribosyl)-5-amino-4-imidazolecarboxamide + Diphosphate <=> 5-Amino-4-imidazolecarboxyamide + 5-Phospho-alpha-D-ribose 1-diphosphate (R04378, EC 2.4.2.7). Catalysed by adenine phosphoribosyltransferase: Aprt (100644417).
Adenine <=> Deoxyadenosine. Deoxyadenosine + Orthophosphate <=> Adenine + 2-Deoxy-D-ribose 1-phosphate (R02557, EC 2.4.2.1). Catalysed by purine-nucleoside phosphorylase: 100643580.
Deoxyadenosine => dAMP. ATP + Deoxyadenosine <=> ADP + dAMP (R02089, EC 2.7.1.145). Catalysed by deoxynucleoside kinase: dnk (100648317).
dAMP <=> dADP. ATP + dAMP <=> ADP + dADP (R01547, EC 2.7.4.3). Catalysed by adenylate kinase: 100647253, Ak1, Ak2; adenylate kinase: Ak6.
dAMP <=> Deoxyadenosine. dAMP + H2O <=> Deoxyadenosine + Orthophosphate (R02088, EC 3.1.3.5, 3.1.3.89). Catalysed by 5'-nucleotidase: Nt5b; 5'-deoxynucleotidase: 100643454; 5'-nucleotidase: 100645386.
Deoxyadenosine => Deoxyinosine. Deoxyadenosine + H2O <=> Deoxyinosine + Ammonia (R02556, EC 3.5.4.4). Catalysed by adenosine deaminase CECR1: 105666388.
Deoxyinosine <=> Hypoxanthine. Deoxyinosine + Orthophosphate <=> Hypoxanthine + 2-Deoxy-D-ribose 1-phosphate (R02748, EC 2.4.2.1). Catalysed by purine-nucleoside phosphorylase: 100643580.
Adenine => 8-Hydroxyadenine. Adenine + NAD+ + H2O <=> 8-Hydroxyadenine + NADH + H+ (R12987, EC 1.17.1.4). Catalysed by xanthine dehydrogenase/oxidase: 100645396, ry.
8-Hydroxyadenine => 2,8-Dihydroxyadenine. 8-Hydroxyadenine + NAD+ + H2O <=> 2,8-Dihydroxyadenine + NADH + H+ (R12988, EC 1.17.1.4). Catalysed by xanthine dehydrogenase/oxidase: 100645396, ry.
8-Hydroxyadenine => 2,8-Dihydroxyadenine. 8-Hydroxyadenine + H2O + Oxygen <=> 2,8-Dihydroxyadenine + Hydrogen peroxide (R12990, EC 1.17.3.2). Catalysed by xanthine dehydrogenase/oxidase: 100645396, ry.
Adenine => 8-Hydroxyadenine. Adenine + H2O + Oxygen <=> 8-Hydroxyadenine + Hydrogen peroxide (R12989, EC 1.17.3.2). Catalysed by xanthine dehydrogenase/oxidase: 100645396, ry.
AMP <=> Adenine. AMP + Diphosphate <=> Adenine + 5-Phospho-alpha-D-ribose 1-diphosphate (R00190, EC 2.4.2.7). Catalysed by adenine phosphoribosyltransferase: Aprt.
Adenosine <=> AMP. ATP + Adenosine <=> ADP + AMP (R00185, EC 2.7.1.20). Catalysed by adenosine kinase: 100651039, Adk2 (100648416).
Adenosine <=> Adenine. Adenosine + Orthophosphate <=> Adenine + alpha-D-Ribose 1-phosphate (R01561, EC 2.4.2.1). Catalysed by purine-nucleoside phosphorylase: 100643580.
Xanthosine 5'-phosphate => Xanthosine. Xanthosine 5'-phosphate + H2O <=> Xanthosine + Orthophosphate (R02719, EC 3.1.3.5). Catalysed by 5'-nucleotidase: Nt5b; 5'-nucleotidase: 100645386.
Xanthosine <=> Xanthine. Xanthosine + Orthophosphate <=> Xanthine + alpha-D-Ribose 1-phosphate (R02297, EC 2.4.2.1). Catalysed by purine-nucleoside phosphorylase: 100643580.
P1,P4-Bis(5'-adenosyl)tetraphosphate => ATP. P1,P4-Bis(5'-adenosyl)tetraphosphate + H2O <=> ATP + AMP (R00184, EC 3.6.1.17). Catalysed by bis(5'-nucleosidyl)-tetraphosphatase: Apf (100645111).
ATP => ADP. ATP + H2O <=> ADP + Orthophosphate (R00086, EC 3.6.1.15). Catalysed by nucleoside-triphosphatase: 105666647.
ATP => 3',5'-Cyclic AMP. ATP <=> 3',5'-Cyclic AMP + Diphosphate (R00089, EC 4.6.1.1). Catalysed by adenylate cyclase: ACXD (100643364); adenylate cyclase 2: Adcy2 (100647623); adenylate cyclase 3: Ac3 (100651573); adenylate cyclase 5: 100645307; adenylate cyclase 8: Adcy8 (100650732); adenylate cyclase 9: Ac13E (100651494); adenylate cyclase 10: 100644448.
3',5'-Cyclic AMP => AMP. 3',5'-Cyclic AMP + H2O <=> AMP (R00191, EC 3.1.4.17, 3.1.4.53). Catalysed by cAMP-specific phosphodiesterase 4: dnc (100648035); dual 3',5'-cyclic-AMP and -GMP phosphodiesterase 11: 100644530; calcium/calmodulin-dependent 3',5'-cyclic nucleotide phosphodiesterase: 100643404; cGMP-dependent 3',5'-cyclic phosphodiesterase: 100643269; high affinity cAMP-specific and IBMX-insensitive 3',5'-cyclic phosphodiesterase 8: Pde8 (100631058).
GMP => IMP. IMP + Ammonia + NADP+ <=> GMP + NADPH + H+ (R01134, EC 1.7.1.7). Catalysed by GMP reductase: 100643870.
GDP => GMP. GDP + H2O <=> GMP + Orthophosphate (R00328, EC 3.6.1.6). Catalysed by ectonucleoside triphosphate diphosphohydrolase 5/6: NTPase (100647321); soluble calcium-activated nucleotidase 1: 100645603.
dGTP => dGMP. dGTP + H2O <=> dGMP + Diphosphate (R01855, EC 3.6.1.-). Catalysed by XTP/dITP diphosphohydrolase: 100643708.
dGMP <=> Deoxyguanosine. dGMP + H2O <=> Deoxyguanosine + Orthophosphate (R01968, EC 3.1.3.5, 3.1.3.89). Catalysed by 5'-nucleotidase: Nt5b; 5'-deoxynucleotidase: 100643454; 5'-nucleotidase: 100645386.
Deoxyguanosine <=> dGMP. ATP + Deoxyguanosine <=> ADP + dGMP (R01967, EC 2.7.1.145). Catalysed by deoxynucleoside kinase: dnk.
dGMP <=> dGDP. ATP + dGMP <=> ADP + dGDP (R02090, EC 2.7.4.8). Catalysed by guanylate kinase: 100646945.
N6-Succino-2-amino-2'-deoxyadenylate => dZMP. N6-Succino-2-amino-2'-deoxyadenylate <=> dZMP + Fumarate (R12851, EC 4.3.2.2). Catalysed by adenylosuccinate lyase: Adsl.
dZMP => dZDP. dZMP + ATP <=> dZDP + ADP (R12852, EC 2.7.4.8). Catalysed by guanylate kinase: 100646945.
dZDP => dZTP. dZDP + ATP <=> dZTP + ADP (R12853, EC 2.7.4.6). Catalysed by nucleoside-diphosphate kinase: nmdyn-D7, 100651352, awd.
Deoxyguanosine <=> Guanine. Deoxyguanosine + Orthophosphate <=> Guanine + 2-Deoxy-D-ribose 1-phosphate (R01969, EC 2.4.2.1). Catalysed by purine-nucleoside phosphorylase: 100643580.
Guanosine 3'-diphosphate 5'-triphosphate <=> Guanosine 3',5'-bis(diphosphate). Guanosine 3'-diphosphate 5'-triphosphate + H2O <=> Guanosine 3',5'-bis(diphosphate) + Orthophosphate (R03409, EC 3.6.1.11). Catalysed by exopolyphosphatase: pn (100649176).
Guanosine 3',5'-bis(diphosphate) <=> GDP. Guanosine 3',5'-bis(diphosphate) + H2O <=> GDP + Diphosphate (R00336, EC 3.1.7.2). Catalysed by guanosine-3',5'-bis(diphosphate) 3'-pyrophosphohydrolase: Mesh1 (100643800).
GTP => 3',5'-Cyclic GMP. GTP <=> 3',5'-Cyclic GMP + Diphosphate (R00434, EC 4.6.1.1, 4.6.1.2). Catalysed by adenylate cyclase: ACXD; guanylate cyclase, other: 100644766, Gyc88E (100649568), 100647330; adenylate cyclase 2: Adcy2; adenylate cyclase 3: Ac3; adenylate cyclase 5: 100645307; adenylate cyclase 8: Adcy8; adenylate cyclase 9: Ac13E; adenylate cyclase 10: 100644448; guanylate cyclase soluble subunit alpha: Gycalpha99B (100647693); guanylate cyclase soluble subunit beta: Gycbeta100B (100647335); guanylate cyclase 2F: 100642611; atrial natriuretic peptide receptor 1: 100642884, 100646484.
3',5'-Cyclic GMP => GMP. 3',5'-Cyclic GMP + H2O <=> GMP (R01234, EC 3.1.4.17, 3.1.4.35). Catalysed by dual 3',5'-cyclic-AMP and -GMP phosphodiesterase 11: 100644530; calcium/calmodulin-dependent 3',5'-cyclic nucleotide phosphodiesterase: 100643404; retinal rod rhodopsin-sensitive cGMP 3',5'-cyclic phosphodiesterase subunit delta: PrBP (100651384); high affinity cGMP-specific 3',5'-cyclic phosphodiesterase 9: Pde9 (100648878); cGMP-specific 3',5'-cyclic phosphodiesterase, invertebrate: Pde6 (100650502); cGMP-dependent 3',5'-cyclic phosphodiesterase: 100643269.
GTP => P1,P4-Bis(5'-guanosyl) tetraphosphate. P1,P4-Bis(5'-guanosyl) tetraphosphate + H2O <=> GTP + GMP (R01232, EC 3.6.1.17). Catalysed by bis(5'-nucleosidyl)-tetraphosphatase: Apf.
IDP <=> ITP. ATP + IDP <=> ADP + ITP (R00722, EC 2.7.4.6). Catalysed by nucleoside-diphosphate kinase: nmdyn-D7, 100651352, awd.
ITP => IMP. ITP + H2O <=> IMP + Diphosphate (R00720, EC 3.6.1.66). Catalysed by XTP/dITP diphosphohydrolase: 100643708.
IDP => IMP. IDP + H2O <=> IMP + Orthophosphate (R00961, EC 3.6.1.6). Catalysed by ectonucleoside triphosphate diphosphohydrolase 5/6: NTPase; soluble calcium-activated nucleotidase 1: 100645603.
ADP-ribose => D-Ribose 5-phosphate. ADP-ribose + H2O <=> AMP + D-Ribose 5-phosphate (R01054, EC 3.6.1.13). Catalysed by ADP-ribose diphosphatase: 100649073.
alpha-D-Ribose 1-phosphate <=> D-Ribose 5-phosphate (R01057, EC 5.4.2.2, 5.4.2.7). Catalysed by phosphoglucomutase: Pgm1 (100650132); phosphoglucomutase / phosphopentomutase: Pgm2a (100648849).
P1,P4-Bis(5'-xanthosyl) tetraphosphate => XTP. P1,P4-Bis(5'-xanthosyl) tetraphosphate + H2O <=> XTP + Xanthosine 5'-phosphate (R02805, EC 3.6.1.17). Catalysed by bis(5'-nucleosidyl)-tetraphosphatase: Apf.
XTP => Xanthosine 5'-phosphate. XTP + H2O <=> Xanthosine 5'-phosphate + Diphosphate (R02720, EC 3.6.1.66). Catalysed by XTP/dITP diphosphohydrolase: 100643708.
dIDP <=> dITP. ATP + dIDP <=> ADP + dITP (R03530, EC 2.7.4.6). Catalysed by nucleoside-diphosphate kinase: nmdyn-D7, 100651352, awd.
dITP => 2'-Deoxyinosine 5'-phosphate. dITP + H2O <=> 2'-Deoxyinosine 5'-phosphate + Diphosphate (R03531, EC 3.6.1.66). Catalysed by XTP/dITP diphosphohydrolase: 100643708.
Sulfate => Adenylyl sulfate. ATP + Sulfate <=> Diphosphate + Adenylyl sulfate (R00529, EC 2.7.7.4). Catalysed by 3'-phosphoadenosine 5'-phosphosulfate synthase: Papss (100645398), 100646080.
Adenylyl sulfate => 3'-Phosphoadenylyl sulfate. ATP + Adenylyl sulfate <=> ADP + 3'-Phosphoadenylyl sulfate (R00509, EC 2.7.1.25). Catalysed by 3'-phosphoadenosine 5'-phosphosulfate synthase: Papss, 100646080.

This pathway is Purine metabolism - Bombus terrestris (buff-tailed bumblebee).
KEGG pathway bter00230
Class: Metabolism > Nucleotide metabolism

Modules complete in this genome:
De novo purine biosynthesis, PRPP + glutamine => IMP (M00048)
Adenine ribonucleotide biosynthesis, IMP => ADP,ATP (M00049)
Guanine ribonucleotide biosynthesis, IMP => GDP,GTP (M00050)
Deoxyribonucleotide biosynthesis, ADP/GDP/CDP/UDP => dATP/dGTP/dCTP/dUTP (M00053)
PRPP biosynthesis, ribose-5P => PRPP (M00005)
Guanine ribonucleotide degradation, GMP => Urate (M00959)
Adenine ribonucleotide degradation, AMP => Urate (M00958)
